A KEGG organism pathway
Organism: Candidatus Planktophila limnetica (Prokaryotes > Bacteria > Actinomycetota > Planktophila)
Projected from a reference pathway through KEGG orthologs, so not all of it need apply to this organism.

## Reaction sequence 1 (genes listed for only part of it)
(1) Acetyl-CoA + Oxaloacetate <=> Citrate. Citrate + CoA <=> Acetyl-CoA + H2O + Oxaloacetate (R00351, EC 2.3.3.1). Catalysed by citrate synthase: PHILAsVB114_00825.
(2) Citrate <=> cis-Aconitate. Citrate <=> cis-Aconitate + H2O (R01325, EC 4.2.1.3). Catalysed by aconitate hydratase A / 2-methylisocitrate dehydratase: PHILAsVB114_02765.
(3) cis-Aconitate <=> Isocitrate. Isocitrate <=> cis-Aconitate + H2O (R01900, EC 4.2.1.3). Catalysed by aconitate hydratase A / 2-methylisocitrate dehydratase: PHILAsVB114_02765.
(4) Isocitrate => Glyoxylate. Reaction R00479. No gene is listed for this step.
(5) Acetyl-CoA + Glyoxylate => (S)-Malate. Reaction R00472 or R00473 then R10612. No gene is listed for this step.
(6) (S)-Malate <=> Oxaloacetate. (S)-Malate + NAD+ <=> Oxaloacetate + NADH + H+ (R00342, EC 1.1.1.37). Catalysed by malate dehydrogenase: PHILAsVB114_01530.

## Further reactions
- Propanoyl-CoA => (S)-Methylmalonyl-CoA. ATP + Propanoyl-CoA + HCO3- <=> ADP + Orthophosphate + (S)-Methylmalonyl-CoA (R01859, EC 6.4.1.3). Catalysed by acetyl-CoA/propionyl-CoA/long-chain acyl-CoA carboxylase, biotin carboxylase, biotin carboxyl carrier protein: PHILAsVB114_01635; acetyl-CoA/propionyl-CoA carboxylase carboxyl transferase subunit: PHILAsVB114_05240; propionyl-CoA/long-chain acyl-CoA carboxylase carboxyl transferase subunit: PHILAsVB114_01650.
- Glycine => L-Serine. 5,10-Methylenetetrahydrofolate + Glycine + H2O <=> Tetrahydrofolate + L-Serine (R00945, EC 2.1.2.1). Catalysed by glycine hydroxymethyltransferase: PHILAsVB114_05790.
- Glycine => Ammonia. Glycine + Tetrahydrofolate + NAD+ <=> 5,10-Methylenetetrahydrofolate + Ammonia + CO2 + NADH + H+ (R01221, EC 1.4.1.27). Catalysed by glycine cleavage system P protein (glycine dehydrogenase): PHILAsVB114_03550; dihydrolipoyl dehydrogenase: PHILAsVB114_02965; glycine cleavage system T protein (aminomethyltransferase): PHILAsVB114_02975; glycine cleavage system H protein: PHILAsVB114_03575.
- Formate <=> CO2. Formate + NAD+ <=> H+ + CO2 + NADH (R00519, EC 1.17.1.9). Catalysed by formate dehydrogenase iron-sulfur subunit: PHILAsVB114_04905; formate dehydrogenase subunit gamma: PHILAsVB114_04910.
- 2-Oxoglutarate + Glyoxylate => 2-Hydroxy-3-oxoadipate. 2-Hydroxy-3-oxoadipate + CO2 <=> 2-Oxoglutarate + Glyoxylate (R00474, EC 2.2.1.5). Catalysed by multifunctional 2-oxoglutarate metabolism enzyme: kgd (PHILAsVB114_06035).
- L-Glutamate => L-Glutamine. ATP + L-Glutamate + Ammonia <=> ADP + Orthophosphate + L-Glutamine (R00253, EC 6.3.1.2). Catalysed by glutamine synthetase: PHILAsVB114_02690, PHILAsVB114_02910, PHILAsVB114_05420.
- Acetate => Acetyl-CoA. ATP + Acetate + CoA <=> AMP + Diphosphate + Acetyl-CoA (R00235, EC 6.2.1.1). Catalysed by acetyl-CoA synthetase: PHILAsVB114_00395.

The pathway described above: Glyoxylate and dicarboxylate metabolism - Candidatus Planktophila limnetica
KEGG pathway plim00630
Class: Metabolism > Carbohydrate metabolism

## Modules complete in this genome
- Glycine cleavage system (M00621)
